1-deoxy-D-xylulose 5-phosphate biosynthesis in Rhizobium favelukesii

Class: Metabolic intermediate biosynthesis. Proteins placed by automatic annotation (unreviewed entries).

Sub-pathway: 1-deoxy-D-xylulose 5-phosphate from D-glyceraldehyde 3-phosphate and pyruvate
Step 1 of 1: 1-deoxy-D-xylulose-5-phosphate synthase (EC 2.2.1.7). Genes: dxs1 (LPU83_1026, W6R5Y7)
  D-glyceraldehyde 3-phosphate + pyruvate + H(+) = 1-deoxy-D-xylulose 5-phosphate + CO2 [RHEA:12605]
